CDP-diacylglycerol biosynthesis in Pedobacter africanus

Class: Phospholipid metabolism. Proteins placed by automatic annotation (unreviewed entries).

Sub-pathway: CDP-diacylglycerol from sn-glycerol 3-phosphate
Step 3 of 3: phosphatidate cytidylyltransferase (EC 2.7.7.41). Genes: SAMN04488524_2137 (A0A1W2B973)
  a 1,2-diacyl-sn-glycero-3-phosphate + CTP + H(+) = a CDP-1,2-diacyl-sn-glycerol + diphosphate [RHEA:16229]
